EMBL GEMs Mycoplasma cricetuli ATCC 35279: Cofactor and Prosthetic Group Biosynthesis
Organism: Mycoplasma cricetuli ATCC 35279
30 reactions and 7 genes.
The model file names no subsystems; reactions are grouped by the subsystem or pathway that their identifiers have in BiGG, VMH, KEGG or MetaCyc, so a group may be only a fragment of its pathway.

reaction | equation | compartment | EC | gene rule | PMID
Dihydrofolate reductase | 7,8-Dihydrofolate + H+ + NADPH <=> NADP+ + 5,6,7,8-Tetrahydrofolate | cytosol | 1.5.1.3 | - | -
1-hydroxy-2-methyl-2-(E)-butenyl 4-diphosphate reductase (dmpp) | H+ + 1-hydroxy-2-methyl-2-(E)-butenyl 4-diphosphate + NADH => Dimethylallyl diphosphate + H2O + NAD+ | cytosol | 1.17.1.2 | - | -
Dimethylallyltranstransferase | Dimethylallyl diphosphate + Isopentenyl diphosphate => Geranyl diphosphate + Diphosphate | cytosol | 2.5.1.1 | - | -
Geranyltranstransferase | Geranyl diphosphate + Isopentenyl diphosphate => Farnesyl diphosphate + Diphosphate | cytosol | 2.5.1.10 | - | -
Octaprenyl pyrophosphate synthase | Farnesyl diphosphate + 5 Isopentenyl diphosphate => All-trans-Octaprenyl diphosphate + 5 Diphosphate | cytosol | 2.5.1.90 | - | -
1,4-dihydroxy-2-naphthoate octaprenyltransferase | 1,4-Dihydroxy-2-naphthoate + All-trans-Octaprenyl diphosphate => 2-Demethylmenaquinone 8 + CO2 + H+ + Diphosphate | cytosol | - | - | -
S-adenosylmethione:2-demethylmenaquinone methyltransferase | 2-Demethylmenaquinone 8 + S-Adenosyl-L-methionine => S-Adenosyl-L-homocysteine + H+ + Menaquinone 8 | cytosol | - | WP_084644097.1 | -
NAD diphosphatase | H2O + NAD+ => AMP + 2 H+ + NMN | cytosol | 3.6.1.9 | WP_036431849.1 | -
Nicotinamide-nucleotide adenylyltransferase | ATP + H+ + NMN => NAD+ + Diphosphate | cytosol | 2.7.7.18 | WP_025755551.1 | -
NAD synthase (nh3) | ATP + Deamino-NAD+ + Ammonium => AMP + H+ + NAD+ + Diphosphate | cytosol | 6.3.1.5 | WP_025755453.1 | -
Naphthoate synthase | O-Succinylbenzoyl-CoA => CoA + 1,4-Dihydroxy-2-naphthoate | cytosol | 4.1.3.36 | - | -
Pantothenate kinase | ATP + (R)-Pantothenate => D-4'-Phosphopantothenate + ADP + H+ | cytosol | 2.7.1.33 | - | -
Phosphopantothenate-cysteine ligase | D-4'-Phosphopantothenate + CTP + L-Cysteine => N-((R)-4-Phosphopantothenoyl)-L-cysteine + CMP + H+ + Diphosphate | cytosol | 6.3.2.5 | WP_025755141.1 | -
Phosphopantothenoylcysteine decarboxylase | N-((R)-4-Phosphopantothenoyl)-L-cysteine + H+ => CO2 + Pantetheine 4'-phosphate | cytosol | 4.1.1.36 | WP_025755141.1 | -
Pantetheine-phosphate adenylyltransferase | ATP + H+ + Pantetheine 4'-phosphate => Dephospho-CoA + Diphosphate | cytosol | 2.7.7.3 | WP_025755127.1 | -
Dephospho-CoA kinase | ATP + Dephospho-CoA => ADP + CoA + H+ | cytosol | 2.7.1.24 | - | -
Pyridoxal kinase | ATP + Pyridoxal => ADP + H+ + Pyridoxal 5'-phosphate | cytosol | 2.7.1.35 | - | -
D-alanine transaminase | D-Alanine + Pyridoxal 5'-phosphate => Pyridoxamine 5'-phosphate + Pyruvate | cytosol | - | WP_025755288.1 | -
Pyridoxamine 5'-phosphate oxidase | H2O + O2 + Pyridoxamine 5'-phosphate => Hydrogen peroxide + Ammonium + Pyridoxal 5'-phosphate | cytosol | 1.4.3.5 | - | -
Alanine transaminase | L-Alanine + Pyridoxal 5'-phosphate => Pyridoxamine 5'-phosphate + Pyruvate | cytosol | - | WP_025755288.1 | -
1-deoxy-D-xylulose 5-phosphate synthase | Glyceraldehyde 3-phosphate + H+ + Pyruvate => CO2 + 1-deoxy-D-xylulose 5-phosphate | cytosol | 2.2.1.7 | - | -
1-deoxy-D-xylulose reductoisomerase | 1-deoxy-D-xylulose 5-phosphate + H+ + NADPH => 2-C-methyl-D-erythritol 4-phosphate + NADP+ | cytosol | 1.1.1.267 | - | -
2-C-methyl-D-erythritol 4-phosphate cytidylyltransferase | 2-C-methyl-D-erythritol 4-phosphate + CTP + H+ => 4-(cytidine 5'-diphospho)-2-C-methyl-D-erythritol + Diphosphate | cytosol | 2.7.7.60 | - | -
4-(cytidine 5'-diphospho)-2-C-methyl-D-erythritol kinase | 4-(cytidine 5'-diphospho)-2-C-methyl-D-erythritol + ATP => 2-phospho-4-(cytidine 5'-diphospho)-2-C-methyl-D-erythritol + ADP + H+ | cytosol | 2.7.1.148 | - | -
2-C-methyl-D-erythritol 2,4-cyclodiphosphate synthase | 2-phospho-4-(cytidine 5'-diphospho)-2-C-methyl-D-erythritol => 2-C-methyl-D-erythritol 2,4-cyclodiphosphate + CMP | cytosol | 4.6.1.12 | - | -
Riboflavin kinase | ATP + Riboflavin => ADP + FMN + H+ | cytosol | 2.7.1.26 | - | -
FMN adenylyltransferase | ATP + FMN + H+ => FAD + Diphosphate | cytosol | 2.7.7.2 | - | -
Ribosylnicotinamide kinase | ATP + N Ribosylnicotinamide C11H15N2O5 => ADP + H+ + NMN | cytosol | 2.7.1.22 | - | -
Thiamine kinase | ATP + Thiamin => ADP + H+ + Thiamin monophosphate | cytosol | 2.7.1.89 | - | -
Thiamine-phosphate kinase | ATP + Thiamin monophosphate => ADP + Thiamine diphosphate | cytosol | 2.7.4.16 | - | -

Genes: WP_025755288.1, WP_084644097.1, WP_036431849.1, WP_025755453.1, WP_025755551.1, WP_025755141.1, WP_025755127.1